One subsystem of EMBL GEMs Brevibacterium linens SMQ 1335, a genome-scale metabolic model of Brevibacterium linens SMQ 1335: 72 reactions and 64 genes.
The model file names no subsystems; reactions are grouped by the subsystem or pathway that their identifiers have in BiGG, VMH, KEGG or MetaCyc, so a group may be only a fragment of its pathway.

- H2O + 2-Hydroxyhepta-2-4-dienedioate -> 2,4-Dihydroxyhept-2-enedioate in the cytosol. 2hh24dd hydratase, encoded by WP_069599575.1.
- 2,4-Dihydroxyhept-2-enedioate -> Pyruvate + Succinic semialdehyde in the cytosol. 2,4-dihydroxyhept-2-ene-1,7-dioic acid aldolase (EC 4.1.2.52), encoded by WP_069599576.1.
- Methylisocitrate <-> Pyruvate + Succinate in the cytosol. Methylisocitrate lyase (EC 4.1.3.30), encoded by WP_009882945.1.
- Propanoyl-CoA + Succinate -> Propionate (n-C3:0) + Succinyl-CoA in the cytosol. Propanoyl-CoA: succinate CoA-transferase (EC 2.8.3.1), encoded by WP_069599860.1.
- ATP + Coenzyme A + Propionate (n-C3:0) -> ADP + Phosphate + Propanoyl-CoA in the cytosol. Acetate-CoA ligase (ADP-forming) (EC 6.2.1.13), encoded by WP_069599849.1.
- H2O + Oxaloacetate + Propanoyl-CoA -> 2-Methylcitrate + Coenzyme A + H+ in the cytosol. 2-methylcitrate synthase (EC 2.3.3.5), no gene assigned.
- 2-Methylcitrate -> Cis-2-Methylaconitate + H2O in the cytosol. 2-methylcitrate dehydratase (EC 4.2.1.79), encoded by WP_009882946.1.
- Cis-2-Methylaconitate + H2O <-> Methylisocitrate in the cytosol. 2-methylisocitrate dehydratase (EC 4.2.1.99), encoded by WP_069599515.1 or WP_069600293.1.
- Succinyl-CoA -> (R)-Methylmalonyl-CoA in the cytosol. Methylmalonyl-CoA mutase (EC 5.4.99.2), encoded by WP_069599871.1.
- (R)-Methylmalonyl-CoA <-> (S)-Methylmalonyl-CoA in the cytosol. Methylmalonyl-CoA epimerase (EC 5.1.99.1), encoded by WP_069599446.1.
- H+ + (S)-Methylmalonyl-CoA -> CO2 + Propanoyl-CoA in the cytosol. Methylmalonyl-CoA decarboxylase (EC 4.1.1.9), no gene assigned.
- 5-Dehydro-D-gluconate + H+ + Nicotinamide adenine dinucleotide phosphate - reduced <-> D-Gluconate + Nicotinamide adenine dinucleotide phosphate in the cytosol. 5-dehydro-D-gluconate reductase (EC 1.1.1.69), encoded by WP_069601256.1.
- ATP + D-Gluconate -> 6-Phospho-D-gluconate + ADP + H+ in the cytosol. Gluconokinase (EC 2.7.1.12), encoded by WP_009883907.1.
- N-acetylmuramate 6-phosphate + H2O -> N-Acetyl-D-glucosamine 6-phosphate + D-Lactate in the cytosol. N-acetylmuramate 6-phosphate hydrolase (EC 4.2.1.126), encoded by WP_069600929.1.
- N-Acetyl-D-glucosamine 6-phosphate + H2O -> Acetate + D-Glucosamine 6-phosphate in the cytosol. N-acetylglucosamine-6-phosphate deacetylase (EC 3.5.1.25), encoded by WP_083248884.1.
- D-Glucosamine 6-phosphate + H2O -> D-Fructose 6-phosphate + Ammonium in the cytosol. Glucosamine-6-phosphate deaminase (EC 3.5.99.6), encoded by WP_069599449.1.
- D-Mannose 6-phosphate <-> D-Fructose 6-phosphate in the cytosol. Mannose-6-phosphate isomerase (EC 5.3.1.8), encoded by WP_009884538.1 or WP_069599388.1 or WP_069600612.1.
- N-Acetyl-D-mannosamine 6-phosphate <-> N-Acetyl-D-glucosamine 6-phosphate in the cytosol. N-acetylmannosamine 6-phosphate epimerase (EC 5.1.3.9), encoded by WP_069599450.1.
- N-Acetylneuraminate -> N-Acetyl-D-mannosamine + Pyruvate in the cytosol. N-Acetylneuraminate lyase (EC 4.1.3.3), no gene assigned.
- N-Acetyl-D-mannosamine + ATP -> N-Acetyl-D-mannosamine 6-phosphate + ADP + H+ in the cytosol. N-acetyl-D-mannosamine kinase (EC 2.7.1.60), no gene assigned.
- Methanol + Nicotinamide adenine dinucleotide <-> Formaldehyde + H+ + Nicotinamide adenine dinucleotide - reduced in the cytosol. Alcohol dehydrogenase (methanol) (EC 1.1.1.244), no gene assigned.
- D-Glyceraldehyde + H+ + Nicotinamide adenine dinucleotide - reduced <-> Glycerol + Nicotinamide adenine dinucleotide in the cytosol. Alcohol dehydrogenase (glycerol) (EC 1.1.1.72), encoded by WP_009883506.1.
- ATP + Glycerol -> ADP + Glycerol 3-phosphate + H+ in the cytosol. Glycerol kinase (EC 2.7.1.30), encoded by WP_009882939.1.
- H2O + Nicotinamide adenine dinucleotide + Phenylacetaldehyde <-> 2 H+ + Nicotinamide adenine dinucleotide - reduced + Phenylacetic acid in the cytosol. Aldehyde dehydrogenase (phenylacetaldehyde, NAD) (EC 1.2.1.5), encoded by WP_069599512.1 or WP_069599528.1.
- ATP + Coenzyme A + Phenylacetic acid -> AMP + Phenylacetyl-CoA + Diphosphate in the cytosol. Phenylacetate-CoA ligase (EC 6.2.1.30), encoded by WP_069599190.1.
- H+ + Nicotinamide adenine dinucleotide phosphate - reduced + O2 + Phenylacetyl-CoA -> H2O + Nicotinamide adenine dinucleotide phosphate + Ring 1,2-epoxyphenylacetyl-CoA in the cytosol. Ring 1,2-phenylacetyl-CoA epoxidase (NADPH), no gene assigned.
- Ring 1,2-epoxyphenylacetyl-CoA <-> 2-oxepin-2(3H)-ylideneacetyl-CoA in the cytosol. Ring 1,2-epoxyphenylacetyl-CoA isomerase (oxepin-CoA forming), encoded by WP_069600828.1.
- 2-oxepin-2(3H)-ylideneacetyl-CoA + 2 H2O + Nicotinamide adenine dinucleotide phosphate -> 3-oxo-5,6-dehydrosuberyl-CoA + 2 H+ + Nicotinamide adenine dinucleotide phosphate - reduced in the cytosol. Oxepin-CoA hydrolase/ 3-oxo-5,6-dehydrosuberyl-CoA semialdehyde dehydrogenase (NADP+), encoded by WP_069599184.1.
- 3-oxo-5,6-dehydrosuberyl-CoA + Coenzyme A -> 2,3-dehydroadipyl-CoA + Acetyl-CoA in the cytosol. 3-oxo-5,6-dehydrosuberyl-CoA thiolase (EC 2.3.1.223), encoded by WP_009882068.1 and WP_069600828.1.
- 2,3-dehydroadipyl-CoA + H2O <-> (3S)-3-Hydroxyadipyl-CoA in the cytosol. 2,3-dehydroadipyl-CoA hydratase (EC 4.2.1.17), encoded by WP_069599191.1.
- (3S)-3-Hydroxyadipyl-CoA + Nicotinamide adenine dinucleotide <-> H+ + Nicotinamide adenine dinucleotide - reduced + 3-Oxoadipyl-CoA in the cytosol. 3-hydroxyadipyl-CoA dehydrogenase (NAD+) (EC 1.1.1.35), encoded by WP_069600077.1.
- H2O + Nicotinamide adenine dinucleotide phosphate + Propanal -> 2 H+ + Nicotinamide adenine dinucleotide phosphate - reduced + Propionate (n-C3:0) in the cytosol. Aldehyde dehydrogenase (propanal, NADP), encoded by WP_069599603.1.
- Butanal + H2O + Nicotinamide adenine dinucleotide -> Butyrate (n-C4:0) + 2 H+ + Nicotinamide adenine dinucleotide - reduced in the cytosol. Aldehyde dehydrogenase (butanal, NAD), encoded by WP_009883507.1.
- Butanal + H2O + Ferredoxin (oxidized form 4:2) <-> Butyrate (n-C4:0) + 3 H+ + Ferredoxin (reduced form 4:2) in the cytosol. Butyraldehyde:ferredoxin oxidoreductase, no gene assigned.
- (S)-3-Methyl-2-oxopentanoate + Coenzyme A + Ferredoxin (oxidized form 4:2) <-> CO2 + H+ + 2-Methylbutanoyl-CoA + Ferredoxin (reduced form 4:2) in the cytosol. 3-methyl-2-oxopentanoate dehydrogenase (ferredoxin), no gene assigned.
- Allantoate + 2 H+ + 2 H2O -> CO2 + 2 Ammonium + (-)-Ureidoglycolate in the cytosol. Allantoate amidohydrolase (EC 3.5.3.9), encoded by WP_069599305.1 or WP_069600514.1.
- ATP + Deoxyribose -> 2-Deoxy-D-ribose 5-phosphate + ADP + H+ in the cytosol. Deoxyribokinase (EC 2.7.1.15), encoded by WP_069600518.1.
- 2-Deoxy-D-ribose 5-phosphate -> Acetaldehyde + Glyceraldehyde 3-phosphate in the cytosol. Deoxyribose-phosphate aldolase (EC 4.1.2.4), encoded by WP_069600659.1.
- Acetaldehyde + H2O + Nicotinamide adenine dinucleotide -> Acetate + 2 H+ + Nicotinamide adenine dinucleotide - reduced in the cytosol. Aldehyde dehydrogenase (acetaldehyde, NAD) (EC 1.2.1.5), encoded by WP_009883507.1 or WP_009883593.1 or WP_009884280.1 or WP_069599497.1 or WP_069599603.1.
- Acetaldehyde + H2O + Nicotinamide adenine dinucleotide phosphate -> Acetate + 2 H+ + Nicotinamide adenine dinucleotide phosphate - reduced in the cytosol. Aldehyde dehydrogenase (acetaldehyde, NADP) (EC 1.2.1.5), encoded by WP_069599603.1.
- D-tartrate -> H2O + Oxaloacetate in the cytosol. D(-)-tartrate dehydratase (EC 4.2.1.81), encoded by WP_069599257.1.
- Formyl-CoA + Oxalate <-> Formate + Oxalyl-CoA in the cytosol. Formyl-CoA Transferase (EC 2.8.3.16), encoded by WP_069599532.1.
- D-Galactarate -> 5-Dehydro-4-deoxy-D-glucarate + H2O in the cytosol. Galactarate dehydratase (EC 4.2.1.42), no gene assigned.
- 5-Dehydro-4-deoxy-D-glucarate -> 2-Hydroxy-3-oxopropanoate + Pyruvate in the cytosol. 5-dehydro-4-deoxyglucarate aldolase (EC 4.1.2.20), encoded by WP_069599576.1.
- Hydroxypyruvate <-> 2-Hydroxy-3-oxopropanoate in the cytosol. Hydroxypyruvate isomerase (EC 5.3.1.22), encoded by WP_069599589.1.
- 2-Hydroxy-3-oxopropanoate + H+ + Nicotinamide adenine dinucleotide - reduced <-> (R)-Glycerate + Nicotinamide adenine dinucleotide in the cytosol. Tartronate semialdehyde reductase (EC 1.1.1.60), encoded by WP_069599590.1.
- ATP + D-Galactose <-> ADP + Alpha-D-Galactose 1-phosphate + H+ in the cytosol. Galactokinase (EC 2.7.1.6), encoded by WP_069600479.1.
- D-Glucuronate <-> D-Fructuronate in the cytosol. Glucuronate isomerase (D-glucuronate) (EC 5.3.1.12), no gene assigned.
- D-Mannonate + Nicotinamide adenine dinucleotide <-> D-Fructuronate + H+ + Nicotinamide adenine dinucleotide - reduced in the cytosol. Mannonate oxidoreductase (EC 1.1.1.57), encoded by WP_069601408.1.
- ATP + D-Fructose -> ADP + D-Fructose 6-phosphate + H+ in the cytosol. Hexokinase (D-fructose:ATP) (EC 2.7.1.4), encoded by WP_069599943.1.
- H+ + Hydroxypyruvate + Nicotinamide adenine dinucleotide - reduced -> (R)-Glycerate + Nicotinamide adenine dinucleotide in the cytosol. Hydroxypyruvate reductase (NADH) (EC 1.1.1.81), encoded by WP_009882641.1 or WP_069599247.1.
- Myo-Inositol + Nicotinamide adenine dinucleotide phosphate <-> H+ + Nicotinamide adenine dinucleotide phosphate - reduced + 2-Inosose in the cytosol. Ketoinositol reductase, no gene assigned.
- H2O + L-Lactaldehyde + Nicotinamide adenine dinucleotide -> 2 H+ + L-Lactate + Nicotinamide adenine dinucleotide - reduced in the cytosol. Lactaldehyde dehydrogenase (EC 1.2.1.22), encoded by WP_009883507.1 or WP_069599603.1.
- H+ + L-Lactaldehyde + Nicotinamide adenine dinucleotide - reduced <-> (S)-Propane-1,2-diol + Nicotinamide adenine dinucleotide in the cytosol. Lacaldehyde reductase (S-propane-1,2-diol forming) (EC 1.1.1.77), no gene assigned.
- D-Mannonate -> 2-Dehydro-3-deoxy-D-gluconate + H2O in the cytosol. D-mannonate hydrolyase (EC 4.2.1.8), no gene assigned.
- H2O + 2-Oxopent-4-enoate -> 4-Hydroxy-2-oxopentanoate in the cytosol. 2-oxopent-4-enoate hydratase (EC 4.2.1.80), encoded by WP_069599575.1 or WP_069601258.1.
- 4-Hydroxy-2-oxopentanoate -> Acetaldehyde + Pyruvate in the cytosol. 4-hydroxy-2-oxopentanoate aldolase (EC 4.1.3.39), no gene assigned.
- 2-Phosphoglycolate + H2O -> Glycolate + Phosphate in the cytosol. Phosphoglycolate phosphatase (EC 3.1.3.18), encoded by WP_009884732.1 or WP_069600187.1.
- Glycolate + Ubiquinone-8 -> Glyoxylate + Ubiquinol-8 in the cytosol. Glycolate oxidase, encoded by WP_069599595.1 or (WP_069600416.1 and WP_069601383.1 and WP_069601384.1).
- Glycolate + Menaquinone 8 -> Glyoxylate + Menaquinol 8 in the cytosol. Glycolate oxidase, encoded by WP_069599595.1 or (WP_069600416.1 and WP_069601383.1 and WP_069601384.1).
- 2-Demethylmenaquinone 8 + Glycolate -> 2-Demethylmenaquinol 8 + Glyoxylate in the cytosol. Glycolate oxidase, encoded by WP_069599595.1 or (WP_069600416.1 and WP_069601383.1 and WP_069601384.1).
- D-Glucose 1-phosphate <-> D-Glucose 6-phosphate in the cytosol. Phosphoglucomutase (EC 5.4.2.5), encoded by WP_009884580.1 or WP_009884732.1.
- D-Glucose 6-phosphate + UDPglucose -> H+ + Alpha,alpha'-Trehalose 6-phosphate + UDP in the cytosol. Alpha,alpha-trehalose-phosphate synthase (UDP-forming) (EC 2.4.1.15), encoded by WP_083248837.1.
- H2O + Alpha,alpha'-Trehalose 6-phosphate -> Phosphate + Trehalose in the cytosol. Trehalose-phosphatase (EC 3.1.3.12), encoded by WP_009884469.1 or WP_083248888.1.
- H2O + Trehalose -> 2 D-Glucose in the cytosol. Alpha,alpha-trehalase (EC 3.2.1.28), no gene assigned.
- D-Mannose 1-phosphate <-> D-Mannose 6-phosphate in the cytosol. Phosphomannomutase (EC 5.4.2.8), encoded by WP_069600656.1 or WP_069600687.1 or WP_083248706.1.
- H2O + D-Mannose 6-phosphate -> D-Mannose + Phosphate in the cytosol. Mannose 6-phosphate phosphatase, encoded by WP_069600345.1.
- ATP + D-Mannose -> ADP + H+ + D-Mannose 6-phosphate in the cytosol. Hexokinase (D-mannose:ATP) (EC 2.7.1.7), no gene assigned.
- ATP + D-Ribose -> ADP + H+ + Alpha-D-Ribose 5-phosphate in the cytosol. Ribokinase (EC 2.7.1.15), encoded by WP_069600518.1.
- UDPglucose <-> UDPgalactose in the cytosol. UDPglucose 4-epimerase (EC 5.1.3.2), encoded by WP_069600739.1.
- D-Xylose <-> D-Xylulose in the cytosol. Xylose isomerase (EC 5.3.1.5), no gene assigned.
- ATP + D-Xylulose -> ADP + H+ + D-Xylulose 5-phosphate in the cytosol. Xylulokinase (EC 2.7.1.17), encoded by WP_069600674.1.

Subsystem: Alternate Carbon Metabolism